Organism: Galdieria sulphuraria
Source: MapMan bin assignment (Mercator4 X4, Ensembl Plants 39)

Genes assigned to this bin (1):
- Gasu_28890 (2-oxoisovalerate dehydrogenase E1 component, beta subunit)

MapMan bin: Amino acid metabolism > degradation > branched-chain amino acid > branched-chain alpha-keto acid dehydrogenase complex > E1 2-oxoisovalerate dehydrogenase subcomplex > beta subunit
Identifier: 4.2.7.2.1.2
Parent bin: Amino acid metabolism > degradation > branched-chain amino acid > branched-chain alpha-keto acid dehydrogenase complex > E1 2-oxoisovalerate dehydrogenase subcomplex
